MapMan bin: Secondary metabolism > terpenoids > carotenoid biosynthesis > apocarotenoids > zaxinone synthase (ZAS)
Species: Lolium perenne
Database: MapMan bin assignment (PLAZA 5.0)
Identifier: 9.1.6.3.3
Parent bin: Secondary metabolism > terpenoids > carotenoid biosynthesis > apocarotenoids

Genes assigned to this bin (3):
- V3.Lp_chr5_0G13750
- V3.Lp_chr5_0G11254
- V3.Lp_chr2_0G21042
